Caffeine metabolism - Clupea harengus (Atlantic herring)
KEGG pathway char00232
Organism: Clupea harengus (Atlantic herring) (Eukaryotes > Animals > Fishes > other Teleostei)
The steps and any description are KEGG's general ones. This genome's genes are matched to them by orthology.
Class: Metabolism > Biosynthesis of other secondary metabolites

Reactions:
- 1-Methylxanthine => 1-Methyluric acid. 1-Methylxanthine + H2O + Oxygen <=> 1-Methyluric acid + Hydrogen peroxide (R07942, EC 1.17.3.2). Catalysed by xanthine dehydrogenase/oxidase: xdh (105908236).
- 1,3,7-Trimethyluric acid => 3,6,8-Trimethylallantoin. 1,3,7-Trimethyluric acid + Oxygen + 2 H2O <=> 3,6,8-Trimethylallantoin + CO2 + Hydrogen peroxide (R07981, EC 1.7.3.3). Catalysed by urate oxidase: uox (122130204).
- 1,7-Dimethylxanthine => 1,7-Dimethyluric acid. 1,7-Dimethylxanthine + Oxygen + H2O <=> 1,7-Dimethyluric acid + Hydrogen peroxide (R07977, EC 1.17.3.2). Catalysed by xanthine dehydrogenase/oxidase: xdh.
- Theobromine => 3,7-Dimethyluric acid. Theobromine + H2O + Oxygen <=> 3,7-Dimethyluric acid + Hydrogen peroxide (R07978, EC 1.17.3.2). Catalysed by xanthine dehydrogenase/oxidase: xdh.
- 7-Methylxanthine => 7-Methyluric acid. 7-Methylxanthine + Oxygen + H2O <=> 7-Methyluric acid + Hydrogen peroxide (R07979, EC 1.17.3.2). Catalysed by xanthine dehydrogenase/oxidase: xdh.
